One subsystem of EMBL GEMs Anaerophaga thermohalophila DSM 12881, a genome-scale metabolic model of Anaerophaga thermohalophila DSM 12881: 106 reactions and 11 genes.
The model file names no subsystems; reactions are grouped by the subsystem or pathway that their identifiers have in BiGG, VMH, KEGG or MetaCyc, so a group may be only a fragment of its pathway.

1. Acyl-(acyl carrier protein):phosphate acyltransferase (C12:0)
   Dodecanoyl-ACP (n-C12:0ACP) + H+ + Phosphate → Acyl carrier protein + Dodecanoly-phosphate (n-C12:0)  (cytosol)

2. Acyl-phosphate:glycerol-3-phosphate acyltransferase (C12:0)
   Dodecanoly-phosphate (n-C12:0) + Glycerol 3-phosphate → 1-dodecanoyl-sn-glycerol 3-phosphate + H+ + Phosphate  (cytosol)
   Genes: WP_010421521.1

3. 1-tetradecanoyl-sn-glycerol 3-phosphate O-acyltransferase (n-C12:0), EC 2.3.1.51
   1-dodecanoyl-sn-glycerol 3-phosphate + Dodecanoyl-ACP (n-C12:0ACP) → Acyl carrier protein + 1,2-didodecanoyl-sn-glycerol 3-phosphate  (cytosol)
   Genes: WP_010422901.1

4. CDP-diacylglycerol synthetase (n-C12:0), EC 2.7.7.41
   CTP + H+ + 1,2-didodecanoyl-sn-glycerol 3-phosphate → CDP-1,2-didodecanoylglycerol + Diphosphate  (cytosol)
   Genes: WP_010416982.1 or WP_010418429.1

5. Phosphatidylglycerol synthase (n-C12:0), EC 2.7.8.5
   CDP-1,2-didodecanoylglycerol + Glycerol 3-phosphate → CMP + H+ + Phosphatidylglycerophosphate (didodecanoyl, n-C12:0)  (cytosol)
   Genes: WP_010424586.1

6. Phosphatidylserine syntase (n-C12:0), EC 2.7.8.8
   CDP-1,2-didodecanoylglycerol + L-Serine → CMP + H+ + Phosphatidylserine (didodecanoyl, n-C12:0)  (cytosol)
   Genes: WP_010417099.1

7. Phosphatidylserine decarboxylase (n-C12:0), EC 4.1.1.65
   H+ + Phosphatidylserine (didodecanoyl, n-C12:0) → CO2 + Phosphatidylethanolamine (didodecanoyl, n-C12:0)  (cytosol)
   Genes: WP_010416983.1

8. Acyl-(acyl carrier protein):phosphate acyltransferase (C14:0)
   H+ + Myristoyl-ACP (n-C14:0ACP) + Phosphate → Acyl carrier protein + Tetradecanoyl-phosphate (n-C14:0)  (cytosol)

9. Acyl-phosphate:glycerol-3-phosphate acyltransferase (C14:0)
   Glycerol 3-phosphate + Tetradecanoyl-phosphate (n-C14:0) → 1-tetradecanoyl-sn-glycerol 3-phosphate + H+ + Phosphate  (cytosol)
   Genes: WP_010421521.1

10. 1-tetradecanoyl-sn-glycerol 3-phosphate O-acyltransferase (n-C14:0), EC 2.3.1.51
   1-tetradecanoyl-sn-glycerol 3-phosphate + Myristoyl-ACP (n-C14:0ACP) → Acyl carrier protein + 1,2-ditetradecanoyl-sn-glycerol 3-phosphate  (cytosol)
   Genes: WP_010422901.1

11. CDP-diacylglycerol synthetase (n-C14:0), EC 2.7.7.41
   CTP + H+ + 1,2-ditetradecanoyl-sn-glycerol 3-phosphate → CDP-1,2-ditetradecanoylglycerol + Diphosphate  (cytosol)
   Genes: WP_010416982.1 or WP_010418429.1

12. Phosphatidylglycerol synthase (n-C14:0)
   CDP-1,2-ditetradecanoylglycerol + Glycerol 3-phosphate → CMP + H+ + Phosphatidylglycerophosphate (ditetradecanoyl, n-C14:0)  (cytosol)
   Genes: WP_010424586.1

13. Phosphatidylserine syntase (n-C14:0)
   CDP-1,2-ditetradecanoylglycerol + L-Serine → CMP + H+ + Phosphatidylserine (ditetradecanoyl, n-C14:0)  (cytosol)
   Genes: WP_010417099.1

14. Phosphatidylserine decarboxylase (n-C14:0)
   H+ + Phosphatidylserine (ditetradecanoyl, n-C14:0) → CO2 + Phosphatidylethanolamine (ditetradecanoyl, n-C14:0)  (cytosol)
   Genes: WP_010416983.1

15. Acyl-(acyl carrier protein):phosphate acyltransferase (C14:1)
   H+ + Phosphate + Cis-tetradec-7-enoyl-[acyl-carrier protein] (n-C14:1) → Acyl carrier protein + Tetradecanoyl-phosphate (n-C14:1)  (cytosol)

16. Acyl-phosphate:glycerol-3-phosphate acyltransferase (C14:1)
   Glycerol 3-phosphate + Tetradecanoyl-phosphate (n-C14:1) → 1-tetradec-7-enoyl-sn-glycerol 3-phosphate + H+ + Phosphate  (cytosol)
   Genes: WP_010421521.1

17. 1-tetradec-7-enoyl-sn-glycerol 3-phosphate O-acyltransferase (n-C14:1), EC 2.3.1.51
   1-tetradec-7-enoyl-sn-glycerol 3-phosphate + Cis-tetradec-7-enoyl-[acyl-carrier protein] (n-C14:1) → Acyl carrier protein + 1,2-ditetradec-7-enoyl-sn-glycerol 3-phosphate  (cytosol)
   Genes: WP_010422901.1

18. CDP-diacylglycerol synthetase (n-C14:1), EC 2.7.7.41
   CTP + H+ + 1,2-ditetradec-7-enoyl-sn-glycerol 3-phosphate → CDP-1,2-ditetradec-7-enoylglycerol + Diphosphate  (cytosol)
   Genes: WP_010416982.1

19. Phosphatidylglycerol synthase (n-C14:1)
   CDP-1,2-ditetradec-7-enoylglycerol + Glycerol 3-phosphate → CMP + H+ + Phosphatidylglycerophosphate (ditetradec-7-enoyl, n-C14:1)  (cytosol)
   Genes: WP_010424586.1

20. Phosphatidylserine syntase (n-C14:1)
   CDP-1,2-ditetradec-7-enoylglycerol + L-Serine → CMP + H+ + Phosphatidylserine (ditetradec-7-enoyl, n-C14:1)  (cytosol)
   Genes: WP_010417099.1

21. Phosphatidylserine decarboxylase (n-C14:1)
   H+ + Phosphatidylserine (ditetradec-7-enoyl, n-C14:1) → CO2 + Phosphatidylethanolamine (ditetradec-7-enoyl, n-C14:1)  (cytosol)
   Genes: WP_010416983.1

22. Acyl-(acyl carrier protein):phosphate acyltransferase (C16:0)
   H+ + Palmitoyl-ACP (n-C16:0ACP) + Phosphate → Acyl carrier protein + Hexadecanoyl-phosphate (n-C16:0)  (cytosol)

23. Acyl-phosphate:glycerol-3-phosphate acyltransferase (C16:0)
   Glycerol 3-phosphate + Hexadecanoyl-phosphate (n-C16:0) → 1-hexadecanoyl-sn-glycerol 3-phosphate + H+ + Phosphate  (cytosol)
   Genes: WP_010421521.1

24. 1-hexadecanoyl-sn-glycerol 3-phosphate O-acyltransferase (n-C16:0), EC 2.3.1.51
   1-hexadecanoyl-sn-glycerol 3-phosphate + Palmitoyl-ACP (n-C16:0ACP) → Acyl carrier protein + 1,2-dihexadecanoyl-sn-glycerol 3-phosphate  (cytosol)
   Genes: WP_010422901.1

25. CDP-diacylglycerol synthetase (n-C16:0), EC 2.7.7.41
   CTP + H+ + 1,2-dihexadecanoyl-sn-glycerol 3-phosphate → CDP-1,2-dihexadecanoylglycerol + Diphosphate  (cytosol)
   Genes: WP_010416982.1 or WP_010418429.1

26. Phosphatidylglycerol synthase (n-C16:0), EC 2.7.8.5
   CDP-1,2-dihexadecanoylglycerol + Glycerol 3-phosphate → CMP + H+ + Phosphatidylglycerophosphate (dihexadecanoyl, n-C16:0)  (cytosol)
   Genes: WP_010424586.1

27. Phosphatidylserine syntase (n-C16:0), EC 2.7.8.8
   CDP-1,2-dihexadecanoylglycerol + L-Serine → CMP + H+ + Phosphatidylserine (dihexadecanoyl, n-C16:0)  (cytosol)
   Genes: WP_010417099.1

28. Phosphatidylserine decarboxylase (n-C16:0), EC 4.1.1.65
   H+ + Phosphatidylserine (dihexadecanoyl, n-C16:0) → CO2 + Phosphatidylethanolamine (dihexadecanoyl, n-C16:0)  (cytosol)
   Genes: WP_010416983.1

29. Acyl-(acyl carrier protein):phosphate acyltransferase (C16:1)
   H+ + Cis-hexadec-9-enoyl-[acyl-carrier protein] (n-C16:1) + Phosphate → Acyl carrier protein + Hexadecanoyl-phosphate (n-C16:1)  (cytosol)

30. Acyl-phosphate:glycerol-3-phosphate acyltransferase (C16:1)
   Glycerol 3-phosphate + Hexadecanoyl-phosphate (n-C16:1) → 1-hexadec-9-enoyl-sn-glycerol 3-phosphate + H+ + Phosphate  (cytosol)
   Genes: WP_010421521.1

31. 1-hexadec-7-enoyl-sn-glycerol 3-phosphate O-acyltransferase (n-C16:1), EC 2.3.1.51
   1-hexadec-9-enoyl-sn-glycerol 3-phosphate + Cis-hexadec-9-enoyl-[acyl-carrier protein] (n-C16:1) → Acyl carrier protein + 1,2-dihexadec-9-enoyl-sn-glycerol 3-phosphate  (cytosol)
   Genes: WP_010422901.1

32. CDP-diacylglycerol synthetase (n-C16:1), EC 2.7.7.41
   CTP + H+ + 1,2-dihexadec-9-enoyl-sn-glycerol 3-phosphate → CDP-1,2-dihexadec-9-enoylglycerol + Diphosphate  (cytosol)
   Genes: WP_010416982.1 or WP_010418429.1

33. Phosphatidylglycerol synthase (n-C16:1), EC 2.7.8.5
   CDP-1,2-dihexadec-9-enoylglycerol + Glycerol 3-phosphate → CMP + H+ + Phosphatidylglycerophosphate (dihexadec-9-enoyl, n-C16:1)  (cytosol)
   Genes: WP_010424586.1

34. Phosphatidylserine syntase (n-C16:1), EC 2.7.8.8
   CDP-1,2-dihexadec-9-enoylglycerol + L-Serine → CMP + H+ + Phosphatidylserine (dihexadec-9-enoyl, n-C16:1)  (cytosol)
   Genes: WP_010417099.1

35. Phosphatidylserine decarboxylase (n-C16:1), EC 4.1.1.65
   H+ + Phosphatidylserine (dihexadec-9-enoyl, n-C16:1) → CO2 + Phosphatidylethanolamine (dihexadec-9enoyl, n-C16:1)  (cytosol)
   Genes: WP_010416983.1

36. Acyl-(acyl carrier protein):phosphate acyltransferase (C18:0)
   H+ + Octadecanoyl-ACP (n-C18:0ACP) + Phosphate → Acyl carrier protein + Octadecanoyl-phosphate (n-C18:0)  (cytosol)

37. Acyl-phosphate:glycerol-3-phosphate acyltransferase (C18:0)
   Glycerol 3-phosphate + Octadecanoyl-phosphate (n-C18:0) → 1-octadecanoyl-sn-glycerol 3-phosphate + H+ + Phosphate  (cytosol)
   Genes: WP_010421521.1

38. 1-octadecanoyl-sn-glycerol 3-phosphate O-acyltransferase (n-C18:0), EC 2.3.1.51
   1-octadecanoyl-sn-glycerol 3-phosphate + Octadecanoyl-ACP (n-C18:0ACP) → Acyl carrier protein + 1,2-dioctadecanoyl-sn-glycerol 3-phosphate  (cytosol)
   Genes: WP_010422901.1

39. CDP-diacylglycerol synthetase (n-C18:0), EC 2.7.7.41
   CTP + H+ + 1,2-dioctadecanoyl-sn-glycerol 3-phosphate → CDP-1,2-dioctadecanoylglycerol + Diphosphate  (cytosol)
   Genes: WP_010416982.1 or WP_010418429.1

40. Phosphatidylglycerol synthase (n-C18:0), EC 2.7.8.5
   CDP-1,2-dioctadecanoylglycerol + Glycerol 3-phosphate → CMP + H+ + Phosphatidylglycerophosphate (dioctadecanoyl, n-C18:0)  (cytosol)
   Genes: WP_010424586.1

41. Phosphatidylserine syntase (n-C18:0), EC 2.7.8.8
   CDP-1,2-dioctadecanoylglycerol + L-Serine → CMP + H+ + Phosphatidylserine (dioctadecanoyl, n-C18:0)  (cytosol)
   Genes: WP_010417099.1

42. Phosphatidylserine decarboxylase (n-C18:0), EC 4.1.1.65
   H+ + Phosphatidylserine (dioctadecanoyl, n-C18:0) → CO2 + Phosphatidylethanolamine (dioctadecanoyl, n-C18:0)  (cytosol)
   Genes: WP_010416983.1

43. Acyl-(acyl carrier protein):phosphate acyltransferase (C18:1)
   H+ + Cis-octadec-11-enoyl-[acyl-carrier protein] (n-C18:1) + Phosphate → Acyl carrier protein + Octadecanoyl-phosphate (n-C18:1)  (cytosol)

44. Acyl-phosphate:glycerol-3-phosphate acyltransferase (C18:1)
   Glycerol 3-phosphate + Octadecanoyl-phosphate (n-C18:1) → 1-octadec-11-enoyl-sn-glycerol 3-phosphate + H+ + Phosphate  (cytosol)
   Genes: WP_010421521.1

45. 1-octadec-7-enoyl-sn-glycerol 3-phosphate O-acyltransferase (n-C18:1), EC 2.3.1.51
   1-octadec-11-enoyl-sn-glycerol 3-phosphate + Cis-octadec-11-enoyl-[acyl-carrier protein] (n-C18:1) → Acyl carrier protein + 1,2-dioctadec-11-enoyl-sn-glycerol 3-phosphate  (cytosol)
   Genes: WP_010422901.1

46. CDP-diacylglycerol synthetase (n-C18:1), EC 2.7.7.41
   CTP + H+ + 1,2-dioctadec-11-enoyl-sn-glycerol 3-phosphate → CDP-1,2-dioctadec-11-enoylglycerol + Diphosphate  (cytosol)
   Genes: WP_010416982.1 or WP_010418429.1

47. Phosphatidylglycerol synthase (n-C18:1), EC 2.7.8.5
   CDP-1,2-dioctadec-11-enoylglycerol + Glycerol 3-phosphate → CMP + H+ + Phosphatidylglycerophosphate (dioctadec-11-enoyl, n-C18:1)  (cytosol)
   Genes: WP_010424586.1

48. Phosphatidylserine syntase (n-C18:1), EC 2.7.8.8
   CDP-1,2-dioctadec-11-enoylglycerol + L-Serine → CMP + H+ + Phosphatidylserine (dioctadec-11-enoyl, n-C18:1)  (cytosol)
   Genes: WP_010417099.1

49. Phosphatidylserine decarboxylase (n-C18:1), EC 4.1.1.65
   H+ + Phosphatidylserine (dioctadec-11-enoyl, n-C18:1) → CO2 + Phosphatidylethanolamine (dioctadec-11-enoyl, n-C18:1)  (cytosol)
   Genes: WP_010416983.1

50. Aldose reductase (acetol)
   Acetol + H+ + NADH → (R)-Propane-1,2-diol + NAD+  (cytosol)

51. Diacylglycerol kinase (n-C16:0), EC 2.7.1.107
   1,2-Diacyl-sn-glycerol (dihexadecanoyl, n-C16:0) + ATP → ADP + H+ + 1,2-dihexadecanoyl-sn-glycerol 3-phosphate  (cytosol)

52. Diacylglycerol kinase (n-C18:1)
   1,2-Diacyl-sn-glycerol (dioctadec-11-enoyl, n-C18:1) + ATP → ADP + H+ + 1,2-dioctadec-11-enoyl-sn-glycerol 3-phosphate  (cytosol)

53. Lysophospholipase L2 (2-acylglycerophosphoethanolamine, n-C12:0)
   2-Acyl-sn-glycero-3-phosphoethanolamine (n-C12:0) + H2O → Dodecanoate (n-C12:0) + Sn-Glycero-3-phosphoethanolamine + H+  (cytosol)

54. 2-acyl-glycerophospho-ethanolamine acyltransferase (n-C12:0)
   2-Acyl-sn-glycero-3-phosphoethanolamine (n-C12:0) + ATP + Dodecanoate (n-C12:0) → AMP + Phosphatidylethanolamine (didodecanoyl, n-C12:0) + Diphosphate  (cytosol)
   Genes: WP_010422776.1

55. 2-acyl-glycerophospho-glycerol acyltransferase (n-C12:0)
   2-Acyl-sn-glycero-3-phosphoglycerol (n-C12:0) + ATP + Dodecanoate (n-C12:0) → AMP + Phosphatidylglycerol (didodecanoyl, n-C12:0) + Diphosphate  (cytosol)
   Genes: WP_010422776.1

56. Glycerophosphodiester phosphodiesterase (Glycerophosphoethanolamine), EC 3.1.4.46
   Sn-Glycero-3-phosphoethanolamine + H2O → Ethanolamine + Glycerol 3-phosphate + H+  (cytosol)
   Genes: WP_010417316.1

57. Glycerol-3-phosphate dehydrogenase (NAD), EC 1.1.1.94
   Glycerol 3-phosphate + NAD+ ⇌ Dihydroxyacetone phosphate + H+ + NADH  (cytosol)
   Genes: WP_010417422.1

58. Lysophospholipase L2 (2-acylglycerophosphoethanolamine, n-C14:0)
   2-Acyl-sn-glycero-3-phosphoethanolamine (n-C14:0) + H2O → Sn-Glycero-3-phosphoethanolamine + H+ + Tetradecanoate (n-C14:0)  (cytosol)

59. 2-acyl-glycerophospho-ethanolamine acyltransferase (n-C14:0)
   2-Acyl-sn-glycero-3-phosphoethanolamine (n-C14:0) + ATP + Tetradecanoate (n-C14:0) → AMP + Phosphatidylethanolamine (ditetradecanoyl, n-C14:0) + Diphosphate  (cytosol)
   Genes: WP_010422776.1

60. 2-acyl-glycerophospho-glycerol acyltransferase (n-C14:0)
   2-Acyl-sn-glycero-3-phosphoglycerol (n-C14:0) + ATP + Tetradecanoate (n-C14:0) → AMP + Phosphatidylglycerol (ditetradecanoyl, n-C14:0) + Diphosphate  (cytosol)
   Genes: WP_010422776.1

61. Lysophospholipase L2 (2-acylglycerophosphoethanolamine, n-C14:1)
   2-Acyl-sn-glycero-3-phosphoethanolamine (n-C14:1) + H2O → Sn-Glycero-3-phosphoethanolamine + H+ + Tetradecenoate (n-C14:1)  (cytosol)

62. 2-acyl-glycerophospho-ethanolamine acyltransferase (n-C14:1)
   2-Acyl-sn-glycero-3-phosphoethanolamine (n-C14:1) + ATP + Tetradecenoate (n-C14:1) → AMP + Phosphatidylethanolamine (ditetradec-7-enoyl, n-C14:1) + Diphosphate  (cytosol)
   Genes: WP_010422776.1

63. 2-acyl-glycerophospho-glycerol acyltransferase (n-C14:1)
   2-Acyl-sn-glycero-3-phosphoglycerol (n-C14:1) + ATP + Tetradecenoate (n-C14:1) → AMP + Phosphatidylglycerol (ditetradec-7-enoyl, n-C14:1) + Diphosphate  (cytosol)
   Genes: WP_010422776.1

64. Lysophospholipase L2 (2-acylglycerophosphoethanolamine, n-C16:0), EC 3.1.1.5
   2-Acyl-sn-glycero-3-phosphoethanolamine (n-C16:0) + H2O → Sn-Glycero-3-phosphoethanolamine + H+ + Hexadecanoate (n-C16:0)  (cytosol)
   Genes: WP_010421711.1

65. 2-acyl-glycerophospho-ethanolamine acyltransferase (n-C16:0), EC 2.3.1.40
   2-Acyl-sn-glycero-3-phosphoethanolamine (n-C16:0) + ATP + Hexadecanoate (n-C16:0) → AMP + Phosphatidylethanolamine (dihexadecanoyl, n-C16:0) + Diphosphate  (cytosol)
   Genes: WP_010422776.1

66. 2-acyl-glycerophospho-glycerol acyltransferase (n-C16:0)
   2-Acyl-sn-glycero-3-phosphoglycerol (n-C16:0) + ATP + Hexadecanoate (n-C16:0) → AMP + Phosphatidylglycerol (dihexadecanoyl, n-C16:0) + Diphosphate  (cytosol)
   Genes: WP_010422776.1

67. Lysophospholipase L2 (2-acylglycerophosphoethanolamine, n-C16:1)
   2-Acyl-sn-glycero-3-phosphoethanolamine (n-C16:1) + H2O → Sn-Glycero-3-phosphoethanolamine + H+ + Hexadecenoate (n-C16:1)  (cytosol)

68. 2-acyl-glycerophospho-ethanolamine acyltransferase (n-C16:1)
   2-Acyl-sn-glycero-3-phosphoethanolamine (n-C16:1) + ATP + Hexadecenoate (n-C16:1) → AMP + Phosphatidylethanolamine (dihexadec-9enoyl, n-C16:1) + Diphosphate  (cytosol)
   Genes: WP_010422776.1

69. 2-acyl-glycerophospho-glycerol acyltransferase (n-C16:1)
   2-Acyl-sn-glycero-3-phosphoglycerol (n-C16:1) + ATP + Hexadecenoate (n-C16:1) → AMP + Phosphatidylglycerol (dihexadec-9-enoyl, n-C16:1) + Diphosphate  (cytosol)
   Genes: WP_010422776.1

70. Lysophospholipase L2 (2-acylglycerophosphoethanolamine, n-C18:0), EC 3.1.1.5
   2-Acyl-sn-glycero-3-phosphoethanolamine (n-C18:0) + H2O → Sn-Glycero-3-phosphoethanolamine + H+ + Octadecanoate (n-C18:0)  (cytosol)
   Genes: WP_010421711.1

71. 2-acyl-glycerophospho-ethanolamine acyltransferase (n-C18:0), EC 2.3.1.40
   2-Acyl-sn-glycero-3-phosphoethanolamine (n-C18:0) + ATP + Octadecanoate (n-C18:0) → AMP + Phosphatidylethanolamine (dioctadecanoyl, n-C18:0) + Diphosphate  (cytosol)
   Genes: WP_010422776.1

72. 2-acyl-glycerophospho-glycerol acyltransferase (n-C18:0)
   2-Acyl-sn-glycero-3-phosphoglycerol (n-C18:0) + ATP + Octadecanoate (n-C18:0) → AMP + Phosphatidylglycerol (dioctadecanoyl, n-C18:0) + Diphosphate  (cytosol)
   Genes: WP_010422776.1

73. Lysophospholipase L2 (2-acylglycerophosphoethanolamine, n-C18:1)
   2-Acyl-sn-glycero-3-phosphoethanolamine (n-C18:1) + H2O → Sn-Glycero-3-phosphoethanolamine + H+ + Octadecenoate (n-C18:1)  (cytosol)

74. 2-acyl-glycerophospho-ethanolamine acyltransferase (n-C18:1)
   2-Acyl-sn-glycero-3-phosphoethanolamine (n-C18:1) + ATP + Octadecenoate (n-C18:1) → AMP + Phosphatidylethanolamine (dioctadec-11-enoyl, n-C18:1) + Diphosphate  (cytosol)
   Genes: WP_010422776.1

75. 2-acyl-glycerophospho-glycerol acyltransferase (n-C18:1)
   2-Acyl-sn-glycero-3-phosphoglycerol (n-C18:1) + ATP + Octadecenoate (n-C18:1) → AMP + Phosphatidylglycerol (dioctadec-11-enoyl, n-C18:1) + Diphosphate  (cytosol)
   Genes: WP_010422776.1

76. Lysophospholipase L2 (2-acylglycerophosphoglycerol, n-C12:0)
   2-Acyl-sn-glycero-3-phosphoglycerol (n-C12:0) + H2O → Dodecanoate (n-C12:0) + Glycerophosphoglycerol + H+  (cytosol)

77. Glycerophosphodiester phosphodiesterase (Glycerophosphoglycerol), EC 3.1.4.46
   Glycerophosphoglycerol + H2O → Glycerol + Glycerol 3-phosphate + H+  (cytosol)
   Genes: WP_010417316.1

78. Lysophospholipase L2 (2-acylglycerophosphoglycerol, n-C14:0)
   2-Acyl-sn-glycero-3-phosphoglycerol (n-C14:0) + H2O → Glycerophosphoglycerol + H+ + Tetradecanoate (n-C14:0)  (cytosol)

79. Lysophospholipase L2 (2-acylglycerophosphoglycerol, n-C14:1)
   2-Acyl-sn-glycero-3-phosphoglycerol (n-C14:1) + H2O → Glycerophosphoglycerol + H+ + Tetradecenoate (n-C14:1)  (cytosol)

80. Lysophospholipase L2 (2-acylglycerophosphoglycerol, n-C16:0)
   2-Acyl-sn-glycero-3-phosphoglycerol (n-C16:0) + H2O → Glycerophosphoglycerol + H+ + Hexadecanoate (n-C16:0)  (cytosol)

81. Lysophospholipase L2 (2-acylglycerophosphoglycerol, n-C16:1)
   2-Acyl-sn-glycero-3-phosphoglycerol (n-C16:1) + H2O → Glycerophosphoglycerol + H+ + Hexadecenoate (n-C16:1)  (cytosol)

82. Lysophospholipase L2 (2-acylglycerophosphoglycerol, n-C18:0)
   2-Acyl-sn-glycero-3-phosphoglycerol (n-C18:0) + H2O → Glycerophosphoglycerol + H+ + Octadecanoate (n-C18:0)  (cytosol)

83. Lysophospholipase L2 (2-acylglycerophosphoglycerol, n-C18:1)
   2-Acyl-sn-glycero-3-phosphoglycerol (n-C18:1) + H2O → Glycerophosphoglycerol + H+ + Octadecenoate (n-C18:1)  (cytosol)

84. Phosphatidate phosphatase (periplasmic, n-C16:0), EC 3.1.3.4
   H2O + 1,2-dihexadecanoyl-sn-glycerol 3-phosphate → 1,2-Diacyl-sn-glycerol (dihexadecanoyl, n-C16:0) + Phosphate  (periplasm)

85. Phosphatidate phosphatase (periplasmic, n-C18:1)
   H2O + 1,2-dioctadec-11-enoyl-sn-glycerol 3-phosphate → 1,2-Diacyl-sn-glycerol (dioctadec-11-enoyl, n-C18:1) + Phosphate  (periplasm)

86. Phosphatidylglycerol phosphate phosphatase (periplasm, n-C14:0), EC 3.1.3.27
   H2O + Phosphatidylglycerophosphate (didodecanoyl, n-C12:0) → Phosphatidylglycerol (didodecanoyl, n-C12:0) + Phosphate  (periplasm)

87. Phospholipase A1 (phosphatidylglycerol, n-C12:0) (periplasm)
   H2O + Phosphatidylglycerol (didodecanoyl, n-C12:0) → 2-Acyl-sn-glycero-3-phosphoglycerol (n-C12:0) + Dodecanoate (n-C12:0) + H+  (periplasm)

88. Phosphatidylglycerol phosphate phosphatase (periplasm, n-C14:0)
   H2O + Phosphatidylglycerophosphate (ditetradecanoyl, n-C14:0) → Phosphatidylglycerol (ditetradecanoyl, n-C14:0) + Phosphate  (periplasm)

89. Phospholipase A1 (phosphatidylglycerol, n-C14:0) (periplasm)
   H2O + Phosphatidylglycerol (ditetradecanoyl, n-C14:0) → 2-Acyl-sn-glycero-3-phosphoglycerol (n-C14:0) + H+ + Tetradecanoate (n-C14:0)  (periplasm)

90. Phosphatidylglycerol phosphate phosphatase (periplasm, n-C14:1)
   H2O + Phosphatidylglycerophosphate (ditetradec-7-enoyl, n-C14:1) → Phosphatidylglycerol (ditetradec-7-enoyl, n-C14:1) + Phosphate  (periplasm)

91. Phospholipase A1 (phosphatidylglycerol, n-C14:1) (periplasm)
   H2O + Phosphatidylglycerol (ditetradec-7-enoyl, n-C14:1) → 2-Acyl-sn-glycero-3-phosphoglycerol (n-C14:1) + H+ + Tetradecenoate (n-C14:1)  (periplasm)

92. Phosphatidylglycerol phosphate phosphatase (periplasm, n-C16:0), EC 3.1.3.27
   H2O + Phosphatidylglycerophosphate (dihexadecanoyl, n-C16:0) → Phosphatidylglycerol (dihexadecanoyl, n-C16:0) + Phosphate  (periplasm)

93. Phospholipase A1 (phosphatidylglycerol, n-C16:0) (periplasm)
   H2O + Phosphatidylglycerol (dihexadecanoyl, n-C16:0) → 2-Acyl-sn-glycero-3-phosphoglycerol (n-C16:0) + H+ + Hexadecanoate (n-C16:0)  (periplasm)

94. Phosphatidylglycerol phosphate phosphatase (periplasm, n-C16:1), EC 3.1.3.27
   H2O + Phosphatidylglycerophosphate (dihexadec-9-enoyl, n-C16:1) → Phosphatidylglycerol (dihexadec-9-enoyl, n-C16:1) + Phosphate  (periplasm)

95. Phospholipase A1 (phosphatidylglycerol, n-C16:1) (periplasm)
   H2O + Phosphatidylglycerol (dihexadec-9-enoyl, n-C16:1) → 2-Acyl-sn-glycero-3-phosphoglycerol (n-C16:1) + H+ + Hexadecenoate (n-C16:1)  (periplasm)

96. Phosphatidylglycerol phosphate phosphatase (periplasm, n-C18:0), EC 3.1.3.27
   H2O + Phosphatidylglycerophosphate (dioctadecanoyl, n-C18:0) → Phosphatidylglycerol (dioctadecanoyl, n-C18:0) + Phosphate  (periplasm)

97. Phospholipase A1 (phosphatidylglycerol, n-C18:0) (periplasm)
   H2O + Phosphatidylglycerol (dioctadecanoyl, n-C18:0) → 2-Acyl-sn-glycero-3-phosphoglycerol (n-C18:0) + H+ + Octadecanoate (n-C18:0)  (periplasm)

98. Phosphatidylglycerol phosphate phosphatase (periplasm, n-C18:1), EC 3.1.3.27
   H2O + Phosphatidylglycerophosphate (dioctadec-11-enoyl, n-C18:1) → Phosphatidylglycerol (dioctadec-11-enoyl, n-C18:1) + Phosphate  (periplasm)

99. Phospholipase A1 (phosphatidylglycerol, n-C18:1) (periplasm)
   H2O + Phosphatidylglycerol (dioctadec-11-enoyl, n-C18:1) → 2-Acyl-sn-glycero-3-phosphoglycerol (n-C18:1) + H+ + Octadecenoate (n-C18:1)  (periplasm)

100. Phospholipase A1 (phosphatidylethanolamine, n-C12:0) (periplasm)
   H2O + Phosphatidylethanolamine (didodecanoyl, n-C12:0) → 2-Acyl-sn-glycero-3-phosphoethanolamine (n-C12:0) + Dodecanoate (n-C12:0) + H+  (periplasm)

101. Phospholipase A1 (phosphatidylethanolamine, n-C14:0) (periplasm)
   H2O + Phosphatidylethanolamine (ditetradecanoyl, n-C14:0) → 2-Acyl-sn-glycero-3-phosphoethanolamine (n-C14:0) + H+ + Tetradecanoate (n-C14:0)  (periplasm)

102. Phospholipase A1 (phosphatidylethanolamine, n-C14:1) (periplasm)
   H2O + Phosphatidylethanolamine (ditetradec-7-enoyl, n-C14:1) → 2-Acyl-sn-glycero-3-phosphoethanolamine (n-C14:1) + H+ + Tetradecenoate (n-C14:1)  (periplasm)

103. Phospholipase A1 (phosphatidylethanolamine, n-C16:0) (periplasm), EC 3.1.1.32
   H2O + Phosphatidylethanolamine (dihexadecanoyl, n-C16:0) → 2-Acyl-sn-glycero-3-phosphoethanolamine (n-C16:0) + H+ + Hexadecanoate (n-C16:0)  (periplasm)

104. Phospholipase A1 (phosphatidylethanolamine, n-C16:1) (periplasm)
   H2O + Phosphatidylethanolamine (dihexadec-9enoyl, n-C16:1) → 2-Acyl-sn-glycero-3-phosphoethanolamine (n-C16:1) + H+ + Hexadecenoate (n-C16:1)  (periplasm)

105. Phospholipase A1 (phosphatidylethanolamine, n-C18:0) (periplasm), EC 3.1.1.32
   H2O + Phosphatidylethanolamine (dioctadecanoyl, n-C18:0) → 2-Acyl-sn-glycero-3-phosphoethanolamine (n-C18:0) + H+ + Octadecanoate (n-C18:0)  (periplasm)

106. Phospholipase A1 (phosphatidylethanolamine, n-C18:1) (periplasm)
   H2O + Phosphatidylethanolamine (dioctadec-11-enoyl, n-C18:1) → 2-Acyl-sn-glycero-3-phosphoethanolamine (n-C18:1) + H+ + Octadecenoate (n-C18:1)  (periplasm)

Subsystem: Glycerophospholipid metabolism